# Pyrimidine metabolism - Mesorhizobium mediterraneum
KEGG pathway mmei00240
Organism: Mesorhizobium mediterraneum (Prokaryotes > Bacteria > Alphaproteobacteria > Mesorhizobium)
Genes are placed on KEGG's reference pathway by orthology. The organism may not use every step.
Class: Metabolism > Nucleotide metabolism

## Pyrimidine degradation, uracil => beta-alanine, thymine => 3-aminoisobutanoate (module M00046, complete in this genome)
Step 1: Uracil <=> 5,6-Dihydrouracil. 5,6-Dihydrouracil + NAD+ <=> Uracil + NADH + H+ (R00977, EC 1.3.1.1). Catalysed by dihydropyrimidine dehydrogenase (NAD+) subunit PreT: LRP31_16795; dihydropyrimidine dehydrogenase (NAD+) subunit PreA: preA (LRP31_16800).
Step 2: 5,6-Dihydrouracil <=> 3-Ureidopropionate. 5,6-Dihydrouracil + H2O <=> 3-Ureidopropionate (R02269, EC 3.5.2.2). Catalysed by dihydropyrimidinase: hydA (LRP31_16845).
Step 3: 3-Ureidopropionate => beta-Alanine. 3-Ureidopropionate + H2O <=> beta-Alanine + CO2 + Ammonia (R00905, EC 3.5.1.6). Catalysed by beta-ureidopropionase / N-carbamoyl-L-amino-acid hydrolase: LRP31_14075, LRP31_16840.
Step 4: New starting compound: Thymine <=> (R)-5,6-Dihydrothymine. (R)-5,6-Dihydrothymine + NAD+ <=> Thymine + NADH + H+ (R11026, EC 1.3.1.1). Catalysed by dihydropyrimidine dehydrogenase (NAD+) subunit PreT: LRP31_16795; dihydropyrimidine dehydrogenase (NAD+) subunit PreA: preA.
Step 5: (R)-5,6-Dihydrothymine <=> (R)-3-Ureidoisobutyrate. (R)-5,6-Dihydrothymine + H2O <=> (R)-3-Ureidoisobutyrate (R03055, EC 3.5.2.2). Catalysed by dihydropyrimidinase: hydA.
Step 6: (R)-3-Ureidoisobutyrate => (R)-3-Amino-2-methylpropanoate. (R)-3-Ureidoisobutyrate + H2O <=> (R)-3-Amino-2-methylpropanoate + CO2 + Ammonia (R04666, EC 3.5.1.6). Catalysed by beta-ureidopropionase / N-carbamoyl-L-amino-acid hydrolase: LRP31_14075, LRP31_16840.

## Pyrimidine ribonucleotide biosynthesis, UMP => UDP/UTP,CDP/CTP (module M00052, complete in this genome)
Step 1: UMP <=> UDP. ATP + UMP <=> ADP + UDP (R00158, EC 2.7.4.22). Catalysed by uridylate kinase: pyrH (LRP31_20325).
Step 2: UDP <=> UTP. ATP + UDP <=> ADP + UTP (R00156, EC 2.7.4.6). Catalysed by nucleoside-diphosphate kinase: ndk (LRP31_25860).
Step 3: UTP => CTP. ATP + UTP + Ammonia <=> ADP + Orthophosphate + CTP (R00571, EC 6.3.4.2). Catalysed by CTP synthase: LRP31_20440. Alternatively: ATP + UTP + L-Glutamine + H2O <=> ADP + Orthophosphate + CTP + L-Glutamate (R00573, EC 6.3.4.2). Catalysed by CTP synthase: LRP31_20440.
Step 4: CTP <=> CDP. ATP + CDP <=> ADP + CTP (R00570, EC 2.7.4.6). Catalysed by nucleoside-diphosphate kinase: ndk.

## De novo pyrimidine biosynthesis, glutamine (+ PRPP) => UMP (module M00051, partly present)
Step 1: L-Glutamine => Carbamoyl phosphate. 2 ATP + L-Glutamine + HCO3- + H2O <=> 2 ADP + Orthophosphate + L-Glutamate + Carbamoyl phosphate (R00575, EC 6.3.5.5). Catalysed by carbamoyl-phosphate synthase large subunit: carB (LRP31_13310); carbamoyl-phosphate synthase small subunit: carA (LRP31_13390).
Step 2: Carbamoyl phosphate => N-Carbamoyl-L-aspartate. Carbamoyl phosphate + L-Aspartate <=> Orthophosphate + N-Carbamoyl-L-aspartate (R01397, EC 2.1.3.2). Catalysed by aspartate carbamoyltransferase catalytic subunit: LRP31_20165.
Step 3: N-Carbamoyl-L-aspartate <=> (S)-Dihydroorotate. (S)-Dihydroorotate + H2O <=> N-Carbamoyl-L-aspartate (R01993, EC 3.5.2.3). Catalysed by dihydroorotase: LRP31_03970, LRP31_20160, LRP31_26340.
Step 4: (S)-Dihydroorotate <=> Orotate. (S)-Dihydroorotate + Quinone <=> Orotate + Hydroquinone (R01868, EC 1.3.5.2). Catalysed by dihydroorotate dehydrogenase: LRP31_32170.
Step 5: Orotate + 5-Phospho-alpha-D-ribose 1-diphosphate <=> Orotidine 5'-phosphate. Orotidine 5'-phosphate + Diphosphate <=> Orotate + 5-Phospho-alpha-D-ribose 1-diphosphate (R01870, EC 2.4.2.10). Catalysed by orotate phosphoribosyltransferase: pyrE (LRP31_26445).
Step 6: Orotidine 5'-phosphate => UMP. Orotidine 5'-phosphate <=> UMP + CO2 (R00965, EC 4.1.1.23). Catalysed by orotidine-5'-phosphate decarboxylase: pyrF (LRP31_03155).

## Pyrimidine deoxyribonucleotide biosynthesis, UDP => dTTP (module M00938, partly present)
Step 1: UDP => dUDP. dUDP + Thioredoxin disulfide + H2O <=> Thioredoxin + UDP (R02018, EC 1.17.4.1). Catalysed by ribonucleoside-diphosphate reductase alpha chain: LRP31_22955.
Step 2: dUDP <=> dUTP. ATP + dUDP <=> ADP + dUTP (R02331, EC 2.7.4.6). Catalysed by nucleoside-diphosphate kinase: ndk.
Step 3: dUTP => dUMP. dUTP + H2O <=> dUMP + Diphosphate (R02100, EC 3.6.1.23). Catalysed by dUTP diphosphatase: dut (LRP31_00875), dut (LRP31_23585).
Step 4: dUMP => dTMP. dUMP + 5,10-Methylenetetrahydrofolate <=> Dihydrofolate + dTMP (R02101, EC 2.1.1.45). Catalysed by thymidylate synthase: LRP31_17365.
Step 5: dTMP => dTDP. ATP + dTMP <=> ADP + dTDP (R02094, EC 2.7.4.9). Catalysed by dTMP kinase: tmk (LRP31_21780).
Step 6: dTDP <=> dTTP. ATP + dTDP <=> ADP + dTTP (R02093, EC 2.7.4.6). Catalysed by nucleoside-diphosphate kinase: ndk.

## Deoxyribonucleotide biosynthesis, ADP/GDP/CDP/UDP => dATP/dGTP/dCTP/dUTP (module M00053, partly present)
Step 1: ADP => dADP. dADP + Thioredoxin disulfide + H2O <=> Thioredoxin + ADP (R02017, EC 1.17.4.1). Catalysed by ribonucleoside-diphosphate reductase alpha chain: LRP31_22955.
Step 2: dADP => dATP. ATP + dADP <=> ADP + dATP (R01137, EC 2.7.4.6). Catalysed by nucleoside-diphosphate kinase: ndk.
Step 3: New starting compound: GDP => dGDP. dGDP + Thioredoxin disulfide + H2O <=> GDP + Thioredoxin (R02019, EC 1.17.4.1). Catalysed by ribonucleoside-diphosphate reductase alpha chain: LRP31_22955.
Step 4: dGDP => dGTP. ATP + dGDP <=> ADP + dGTP (R01857, EC 2.7.4.6). Catalysed by nucleoside-diphosphate kinase: ndk.
Step 5: New starting compound: CDP => dCDP. dCDP + Thioredoxin disulfide + H2O <=> Thioredoxin + CDP (R02024, EC 1.17.4.1). Catalysed by ribonucleoside-diphosphate reductase alpha chain: LRP31_22955.
Step 6: dCDP <=> dCTP. ATP + dCDP <=> ADP + dCTP (R02326, EC 2.7.4.6). Catalysed by nucleoside-diphosphate kinase: ndk.
Step 7: New starting compound: UDP => dUDP. Reaction R02018 (LRP31_22955), as in step 1 of module M00938.
Step 8: dUDP <=> dUTP. Reaction R02331 (ndk), as in step 2 of module M00938.

## Further reactions
Uracil => UMP. UMP + Diphosphate <=> Uracil + 5-Phospho-alpha-D-ribose 1-diphosphate (R00966, EC 2.4.2.9). Catalysed by uracil phosphoribosyltransferase: upp (LRP31_11330).
UMP => Uridine. UMP + H2O <=> Uridine + Orthophosphate (R00963, EC 3.1.3.5). Catalysed by 5'/3'-nucleotidase: surE (LRP31_19010); 5'-nucleotidase / UDP-sugar diphosphatase: LRP31_11775.
Uracil <=> Pseudouridine 5'-phosphate. Uracil + D-Ribose 5-phosphate <=> Pseudouridine 5'-phosphate + H2O (R01055, EC 4.2.1.70). Catalysed by pseudouridylate synthase: LRP31_30155.
dUMP => dUDP. ATP + dUMP <=> ADP + dUDP (R02098, EC 2.7.4.9). Catalysed by dTMP kinase: tmk.
dUMP => Deoxyuridine. dUMP + H2O <=> Deoxyuridine + Orthophosphate (R02102, EC 3.1.3.5, 3.1.3.89). Catalysed by 5'/3'-nucleotidase: surE; 5'-nucleotidase: LRP31_26350; 5'-nucleotidase / UDP-sugar diphosphatase: LRP31_11775.
Deoxyuridine => dUMP. ATP + Deoxyuridine <=> ADP + dUMP (R02099, EC 2.7.1.21). Catalysed by thymidine kinase: LRP31_12585.
Deoxyuridine <=> Uracil. Deoxyuridine + Orthophosphate <=> Uracil + 2-Deoxy-D-ribose 1-phosphate (R02484, EC 2.4.2.4). Catalysed by thymidine phosphorylase: deoA (LRP31_11320).
dTMP => Thymidine. dTMP + H2O <=> Thymidine + Orthophosphate (R01569, EC 3.1.3.5, 3.1.3.89). Catalysed by 5'/3'-nucleotidase: surE; 5'-nucleotidase: LRP31_26350; 5'-nucleotidase / UDP-sugar diphosphatase: LRP31_11775.
Thymidine => dTMP. ATP + Thymidine <=> ADP + dTMP (R01567, EC 2.7.1.21). Catalysed by thymidine kinase: LRP31_12585.
Thymidine <=> Thymine + 2-Deoxy-D-ribose 1-phosphate. Thymidine + Orthophosphate <=> Thymine + 2-Deoxy-D-ribose 1-phosphate (R01570, EC 2.4.2.4). Catalysed by thymidine phosphorylase: deoA.
dTTP => dTMP. dTTP + H2O <=> dTMP + Diphosphate (R11323, EC 3.6.1.9, 3.6.1.-). Catalysed by nucleoside triphosphate diphosphatase: mazG (LRP31_21885); nucleoside triphosphate pyrophosphatase: LRP31_03865, LRP31_32015.
UTP => UMP. UTP + H2O <=> UMP + Diphosphate (R00662, EC 3.6.1.9, 3.6.1.-). Catalysed by nucleoside triphosphate diphosphatase: mazG; nucleoside triphosphate pyrophosphatase: LRP31_03865, LRP31_32015.
CTP => CMP. CTP + H2O <=> CMP + Diphosphate (R00515, EC 3.6.1.9, 3.6.1.-). Catalysed by nucleoside triphosphate diphosphatase: mazG; nucleoside triphosphate pyrophosphatase: LRP31_03865, LRP31_32015.
Cytosine => Uracil. Cytosine + H2O <=> Uracil + Ammonia (R00974, EC 3.5.4.1). Catalysed by cytosine/creatinine deaminase: LRP31_00830, LRP31_17985.
CMP => Cytidine. CMP + H2O <=> Cytidine + Orthophosphate (R00511, EC 3.1.3.5). Catalysed by 5'/3'-nucleotidase: surE; 5'-nucleotidase / UDP-sugar diphosphatase: LRP31_11775.
CMP <=> CDP. ATP + CMP <=> ADP + CDP (R00512, EC 2.7.4.25). Catalysed by CMP/dCMP kinase: cmk (LRP31_01340).
dCMP => Deoxycytidine. dCMP + H2O <=> Deoxycytidine + Orthophosphate (R01664, EC 3.1.3.5, 3.1.3.89). Catalysed by 5'/3'-nucleotidase: surE; 5'-nucleotidase: LRP31_26350; 5'-nucleotidase / UDP-sugar diphosphatase: LRP31_11775.
dCMP <=> dCDP. ATP + dCMP <=> ADP + dCDP (R01665, EC 2.7.4.25). Catalysed by CMP/dCMP kinase: cmk.
2'-Deoxy-5-hydroxymethylcytidine-5'-diphosphate => 2'-Deoxy-5-hydroxymethylcytidine-5'-triphosphate. 2'-Deoxy-5-hydroxymethylcytidine-5'-diphosphate + ATP <=> 2'-Deoxy-5-hydroxymethylcytidine-5'-triphosphate + ADP (R00139, EC 2.7.4.6). Catalysed by nucleoside-diphosphate kinase: ndk.
Deoxycytidine => Deoxyuridine. Deoxycytidine + H2O <=> Deoxyuridine + Ammonia (R02485, EC 3.5.4.5). Catalysed by cytidine deaminase: cdd (LRP31_11310).
dCTP => dUTP. dCTP + H2O <=> dUTP + Ammonia (R02325, EC 3.5.4.13). Catalysed by dCTP deaminase: dcd (LRP31_09415), LRP31_32240.
Cytidine => Uridine. Cytidine + H2O <=> Uridine + Ammonia (R01878, EC 3.5.4.5). Catalysed by cytidine deaminase: cdd.
5-Methylcytosine => Thymine. 5-Methylcytosine + H2O <=> Thymine + Ammonia (R01411, EC 3.5.4.1). Catalysed by cytosine/creatinine deaminase: LRP31_00830, LRP31_17985.
2',3'-Cyclic UMP => 3'-UMP. 2',3'-Cyclic UMP + H2O <=> 3'-UMP (R03538, EC 3.1.4.16). Catalysed by 2',3'-cyclic-nucleotide 2'-phosphodiesterase / 3'-nucleotidase: LRP31_22030; 2',3'-cyclic-nucleotide 2'-phosphodiesterase: LRP31_05920.
3'-UMP => Uridine. 3'-UMP + H2O <=> Uridine + Orthophosphate (R01877, EC 3.1.3.6). Catalysed by 2',3'-cyclic-nucleotide 2'-phosphodiesterase / 3'-nucleotidase: LRP31_22030; 5'/3'-nucleotidase: surE.
2',3'-Cyclic CMP => 3'-CMP. 2',3'-Cyclic CMP + H2O <=> 3'-CMP (R03929, EC 3.1.4.16). Catalysed by 2',3'-cyclic-nucleotide 2'-phosphodiesterase / 3'-nucleotidase: LRP31_22030; 2',3'-cyclic-nucleotide 2'-phosphodiesterase: LRP31_05920.
3'-CMP => Cytidine. 3'-CMP + H2O <=> Cytidine + Orthophosphate (R02370, EC 3.1.3.6). Catalysed by 2',3'-cyclic-nucleotide 2'-phosphodiesterase / 3'-nucleotidase: LRP31_22030; 5'/3'-nucleotidase: surE.

## Modules complete in this genome
Pyrimidine degradation, uracil => beta-alanine, thymine => 3-aminoisobutanoate (M00046)
Pyrimidine ribonucleotide biosynthesis, UMP => UDP/UTP,CDP/CTP (M00052)
